Pathway: Methane metabolism - Aggregatibacter aphrophilus W10433
KEGG pathway aaz00680
Organism: Aggregatibacter aphrophilus W10433 (Prokaryotes > Bacteria > other Gammaproteobacteria > Aggregatibacter)
The steps and any description are KEGG's general ones. This genome's genes are matched to them by orthology.
Class: Metabolism > Energy metabolism

[Serine biosynthesis, glycerate-3P => serine (module M00020, complete in this genome)]
Step 1: 3-Phospho-D-glycerate => 3-Phosphonooxypyruvate. 3-Phospho-D-glycerate + NAD+ <=> 3-Phosphonooxypyruvate + NADH + H+ (R01513, EC 1.1.1.95). Catalysed by D-3-phosphoglycerate dehydrogenase / 2-oxoglutarate reductase: ADJ80_04440.
Step 2: 3-Phosphonooxypyruvate => O-Phospho-L-serine. O-Phospho-L-serine + 2-Oxoglutarate <=> 3-Phosphonooxypyruvate + L-Glutamate (R04173, EC 2.6.1.52). Catalysed by phosphoserine aminotransferase: ADJ80_10220.
Step 3: O-Phospho-L-serine => L-Serine. O-Phospho-L-serine + H2O <=> L-Serine + Orthophosphate (R00582, EC 3.1.3.3). Catalysed by phosphoserine phosphatase: ADJ80_04370.

[Formaldehyde assimilation, serine pathway (module M00346, partly present)]
Step 1: Glycine => L-Serine. 5,10-Methylenetetrahydrofolate + Glycine + H2O <=> Tetrahydrofolate + L-Serine (R00945, EC 2.1.2.1). Catalysed by glycine hydroxymethyltransferase: glyA (ADJ80_10505).
Step 2: L-Serine => Hydroxypyruvate. Reaction R00588. No gene is listed for this step.
Step 3: Hydroxypyruvate => D-Glycerate. D-Glycerate + NAD+ <=> Hydroxypyruvate + NADH + H+ (R01388, EC 1.1.1.29). Catalysed by glycerate dehydrogenase: ADJ80_07545.
Step 4: D-Glycerate => 2-Phospho-D-glycerate. Reaction R08572. No gene is listed for this step.
Step 5: 2-Phospho-D-glycerate <=> Phosphoenolpyruvate. 2-Phospho-D-glycerate <=> Phosphoenolpyruvate + H2O (R00658, EC 4.2.1.11). Catalysed by enolase 1/2/3: eno (ADJ80_01655).
Step 6: Phosphoenolpyruvate => Oxaloacetate. Orthophosphate + Oxaloacetate <=> H2O + Phosphoenolpyruvate + CO2 (R00345, EC 4.1.1.31). Catalysed by phosphoenolpyruvate carboxylase: ADJ80_08585.
Step 7: Oxaloacetate => (S)-Malate. (S)-Malate + NAD+ <=> Oxaloacetate + NADH + H+ (R00342, EC 1.1.1.37). Catalysed by malate dehydrogenase: ADJ80_09455.
Step 8: (S)-Malate => L-Malyl-CoA. Reaction R01256. No gene is listed for this step.
Step 9: L-Malyl-CoA => Glyoxylate. Reaction R00473. No gene is listed for this step.
Step 10: Glyoxylate => Glycine. Reaction R00588. No gene is listed for this step.

[Formaldehyde assimilation, xylulose monophosphate pathway (module M00344, partly present)]
Step 1: Formaldehyde => Glycerone. Reaction R01440. No gene is listed for this step.
Step 2: Glycerone => Glycerone phosphate. Reaction R01011. No gene is listed for this step.
Step 3: Glycerone phosphate <=> D-Fructose 1,6-bisphosphate. D-Fructose 1,6-bisphosphate <=> Glycerone phosphate + D-Glyceraldehyde 3-phosphate (R01068, EC 4.1.2.13). Catalysed by fructose-bisphosphate aldolase, class II: ADJ80_01360.
Step 4: D-Fructose 1,6-bisphosphate => D-Fructose 6-phosphate. D-Fructose 1,6-bisphosphate + H2O <=> D-Fructose 6-phosphate + Orthophosphate (R00762, EC 3.1.3.11). Catalysed by fructose-1,6-bisphosphatase II: ADJ80_02560; fructose-1,6-bisphosphatase I: ADJ80_10910.

[Further reactions]
Acetate <=> Acetyl phosphate. ATP + Acetate <=> ADP + Acetyl phosphate (R00315, EC 2.7.2.1). Catalysed by acetate kinase: ADJ80_08800.
Acetyl phosphate <=> Acetyl-CoA. Acetyl-CoA + Orthophosphate <=> CoA + Acetyl phosphate (R00230, EC 2.3.1.8). Catalysed by phosphate acetyltransferase: ADJ80_08805.
(2R)-3-Sulfolactate => 3-Sulfopyruvate. (2R)-3-Sulfolactate + NAD+ <=> 3-Sulfopyruvate + NADH + H+ (R07136, EC 1.1.1.37). Catalysed by malate dehydrogenase: ADJ80_09455.
D-Fructose 6-phosphate => D-Fructose 1,6-bisphosphate. ATP + D-Fructose 6-phosphate <=> ADP + D-Fructose 1,6-bisphosphate (R00756, EC 2.7.1.11). Catalysed by 6-phosphofructokinase 1: ADJ80_05075.
L-Serine => 5,10-Methylenetetrahydromethanopterin. L-Serine + 5,6,7,8-Tetrahydromethanopterin <=> 5,10-Methylenetetrahydromethanopterin + Glycine + H2O (R09099, EC 2.1.2.1). Catalysed by glycine hydroxymethyltransferase: glyA.
2-Phospho-D-glycerate <=> 3-Phospho-D-glycerate (R01518, EC 5.4.2.11). Catalysed by 2,3-bisphosphoglycerate-dependent phosphoglycerate mutase: gpmA (ADJ80_03140).
Formate => CO2. Formate + NAD+ <=> H+ + CO2 + NADH (R00519, EC 1.17.1.9). Catalysed by formate dehydrogenase major subunit: ADJ80_09380, ADJ80_09385; formate dehydrogenase iron-sulfur subunit: ADJ80_09390; formate dehydrogenase subunit gamma: ADJ80_09395.
CO2 => Formate. CO2 + Hydrogen <=> Formate (R12754, EC 1.17.98.5). Catalysed by formate dehydrogenase (hydrogenase) / hydrogen-dependent carbon dioxide reductase: ADJ80_09675, ADJ80_09680.
Trimethylamine N-oxide => Trimethylamine. Trimethylamine + 2 Ferricytochrome c + H2O <=> Trimethylamine N-oxide + 2 Ferrocytochrome c + 2 H+ (R02560, EC 1.7.2.3). Catalysed by trimethylamine-N-oxide reductase (cytochrome c): ADJ80_08370.

[Other genes on the map]
ADJ80_08365: nitrate reductase [K07821]

[Modules complete in this genome]
Serine biosynthesis, glycerate-3P => serine (M00020)
